beta-Alanine metabolism - Haloterrigena turkmenica
KEGG pathway htu00410
Organism: Haloterrigena turkmenica (Prokaryotes > Archaea > Methanobacteriota > Haloterrigena)
The steps and any description are KEGG's general ones. This genome's genes are matched to them by orthology.
Class: Metabolism > Metabolism of other amino acids

Reactions
- 3-Oxopropanoate => Acetyl-CoA. 3-Oxopropanoate + CoA + NAD+ <=> Acetyl-CoA + CO2 + NADH + H+ (R00705, EC 1.2.1.18, 1.2.1.27). Catalysed by malonate-semialdehyde dehydrogenase (acetylating) / methylmalonate-semialdehyde dehydrogenase: Htur_4390.
- 3-Oxopropanoate => Acetyl-CoA. 3-Oxopropanoate + CoA + NADP+ <=> Acetyl-CoA + CO2 + NADPH + H+ (R00706, EC 1.2.1.18). Catalysed by malonate-semialdehyde dehydrogenase (acetylating) / methylmalonate-semialdehyde dehydrogenase: Htur_4390.
- beta-Alanine <=> 3-Oxopropanoate. beta-Alanine + 2-Oxoglutarate <=> 3-Oxopropanoate + L-Glutamate (R00908, EC 2.6.1.19, 2.6.1.55). Catalysed by 4-aminobutyrate aminotransferase: Htur_1072, Htur_1690, Htur_2935; 4-aminobutyrate aminotransferase / (S)-3-amino-2-methylpropionate transaminase / 5-aminovalerate transaminase: Htur_4056; taurine---2-oxoglutarate transaminase: Htur_4062.
- beta-Alanine => D-4'-Phosphopantothenate. ATP + (R)-4-Phosphopantoate + beta-Alanine <=> AMP + Diphosphate + D-4'-Phosphopantothenate (R09379, EC 6.3.2.36). Catalysed by 4-phosphopantoate---beta-alanine ligase: Htur_2675.
- L-Aspartate => beta-Alanine. L-Aspartate <=> beta-Alanine + CO2 (R00489, EC 4.1.1.11). Catalysed by tyrosine decarboxylase / aspartate 1-decarboxylase: Htur_0805.
- 3-Ureidopropionate <=> beta-Alanine. 3-Ureidopropionate + H2O <=> beta-Alanine + CO2 + Ammonia (R00905, EC 3.5.1.6). Catalysed by beta-ureidopropionase / N-carbamoyl-L-amino-acid hydrolase: Htur_3946.
- 3-Aminopropanal => beta-Alanine. 3-Aminopropanal + NAD+ + H2O <=> beta-Alanine + NADH + H+ (R00904, EC 1.2.1.3). Catalysed by aldehyde dehydrogenase (NAD+): Htur_0498, Htur_4012, Htur_0525, Htur_1200, Htur_4196, Htur_4061, Htur_4733, Htur_4763, Htur_3822, Htur_0356.
- 4-Aminobutyraldehyde => 4-Aminobutanoate. 4-Aminobutyraldehyde + NAD+ + H2O <=> 4-Aminobutanoate + NADH + H+ (R02549, EC 1.2.1.3). Catalysed by aldehyde dehydrogenase (NAD+): Htur_0498, Htur_4012, Htur_0525, Htur_1200, Htur_4196, Htur_4061, Htur_4733, Htur_4763, Htur_3822, Htur_0356.
